# KEGG_GLYCINE_DEHYDROGENASE

Organism: Populus trichocarpa
Source: PlantGSEA

glycine dehydrogenase

Genes (1):
- Potri.006G229300
